A KEGG organism pathway
Organism: Phalacrocorax carbo (great cormorant) (Eukaryotes > Animals > Birds > other Neoaves)
Projected from a reference pathway through KEGG orthologs, so not all of it need apply to this organism.

[Reaction sequence 1]
1) Tetrahydrofolate <=> 5,10-Methylenetetrahydrofolate. 5,10-Methylenetetrahydrofolate + Glycine + H2O <=> Tetrahydrofolate + L-Serine (R00945, EC 2.1.2.1). Catalysed by glycine hydroxymethyltransferase: SHMT1 (104049178), SHMT2 (104053606).
2) 5,10-Methylenetetrahydrofolate <=> 5,10-Methenyltetrahydrofolate. 5,10-Methylenetetrahydrofolate + NADP+ <=> 5,10-Methenyltetrahydrofolate + NADPH (R01220, EC 1.5.1.5). Catalysed by methylenetetrahydrofolate dehydrogenase (NADP+) / methenyltetrahydrofolate cyclohydrolase / formyltetrahydrofolate synthetase: MTHFD1 (104039571). Alternatively: 5,10-Methylenetetrahydrofolate + NAD+ <=> 5,10-Methenyltetrahydrofolate + NADH (R01218, EC 1.5.1.15). Catalysed by methylenetetrahydrofolate dehydrogenase(NAD+) / 5,10-methenyltetrahydrofolate cyclohydrolase: MTHFD2 (104042290), MTHFD2L (104045807).
3) 5,10-Methenyltetrahydrofolate <=> 10-Formyltetrahydrofolate. 5,10-Methenyltetrahydrofolate + H2O <=> 10-Formyltetrahydrofolate + H+ (R01655, EC 3.5.4.9). Catalysed by methylenetetrahydrofolate dehydrogenase (NADP+) / methenyltetrahydrofolate cyclohydrolase / formyltetrahydrofolate synthetase: MTHFD1; methylenetetrahydrofolate dehydrogenase(NAD+) / 5,10-methenyltetrahydrofolate cyclohydrolase: MTHFD2, MTHFD2L.
4) 10-Formyltetrahydrofolate <=> Tetrahydrofolate. Tetrahydrofolate + Formate + ATP <=> ADP + Orthophosphate + 10-Formyltetrahydrofolate (R00943, EC 6.3.4.3). Catalysed by methylenetetrahydrofolate dehydrogenase (NADP+) / methenyltetrahydrofolate cyclohydrolase / formyltetrahydrofolate synthetase: MTHFD1; monofunctional C1-tetrahydrofolate synthase, mitochondrial: MTHFD1L (104041839).

[Reaction sequence 2]
1) Choline => Betaine aldehyde. Choline + Acceptor <=> Betaine aldehyde + Reduced acceptor (R01025, EC 1.1.99.1). Catalysed by choline dehydrogenase: CHDH (104047041).
2) Betaine aldehyde => Betaine. Betaine aldehyde + NAD+ + H2O <=> Betaine + NADH + 2 H+ (R02565, EC 1.2.1.8). Catalysed by aldehyde dehydrogenase family 7 member A1: ALDH7A1 (104039802). Alternatively: Betaine aldehyde + NADP+ + H2O <=> Betaine + NADPH + 2 H+ (R02566, EC 1.2.1.8). Catalysed by aldehyde dehydrogenase family 7 member A1: ALDH7A1.

[Reaction sequence 3]
1) L-Serine + L-Homocysteine => L-Cystathionine. L-Serine + L-Homocysteine <=> L-Cystathionine + H2O (R01290, EC 4.2.1.22). Catalysed by cystathionine beta-synthase: 104041758, 104041759.
2) L-Cystathionine => L-Cysteine. L-Cystathionine + H2O <=> L-Cysteine + Ammonia + 2-Oxobutanoate (R01001, EC 4.4.1.1). Catalysed by cystathionine gamma-lyase: CTH (104044436).

[Reaction sequence 4 (genes listed for only part of it)]
1) L-Methionine => S-Adenosyl-L-methionine. Orthophosphate + Diphosphate + S-Adenosyl-L-methionine <=> ATP + L-Methionine + H2O (R00177, EC 2.5.1.6). Catalysed by S-adenosylmethionine synthetase: 104044083, MAT1A (104046050), MAT2B (104050725).
2) S-Adenosyl-L-methionine => S-Adenosyl-L-homocysteine. Reaction R04858. No gene is listed for this step.
3) S-Adenosyl-L-homocysteine => L-Homocysteine. S-Adenosyl-L-homocysteine + H2O <=> Adenosine + L-Homocysteine (R00192, EC 3.13.2.1). Catalysed by adenosylhomocysteinase: AHCY (104046599), AHCYL1 (104047211).
4) L-Serine + L-Homocysteine => L-Cystathionine. Reaction R01290 (104041758, 104041759), as in step 1 of reaction sequence 3.

[Reaction sequence 5 (genes listed for only part of it)]
1) Betaine => N,N-Dimethylglycine. Betaine + L-Homocysteine <=> N,N-Dimethylglycine + L-Methionine (R02821, EC 2.1.1.5). Catalysed by betaine-homocysteine S-methyltransferase: 104052704.
2) N,N-Dimethylglycine => Sarcosine. N,N-Dimethylglycine + Tetrahydrofolate + Electron-transferring flavoprotein <=> Sarcosine + 5,10-Methylenetetrahydrofolate + Reduced electron-transferring flavoprotein (R01565, EC 1.5.8.4). Catalysed by dimethylglycine dehydrogenase: DMGDH (104053649).
3) Sarcosine => Glycine. Reaction R00611. No gene is listed for this step.

[Further reactions]
- 5-Methyltetrahydrofolate <=> Tetrahydrofolate. 5-Methyltetrahydrofolate + L-Homocysteine <=> Tetrahydrofolate + L-Methionine (R00946, EC 2.1.1.13). Catalysed by 5-methyltetrahydrofolate--homocysteine methyltransferase: MTR (104045738).
- 5,10-Methylenetetrahydrofolate => 5-Methyltetrahydrofolate. 5-Methyltetrahydrofolate + NADP+ <=> 5,10-Methylenetetrahydrofolate + NADPH + H+ (R01224, EC 1.5.1.53). Catalysed by methylenetetrahydrofolate reductase (NADPH): MTHFR (104042256).
- 5,10-Methylenetetrahydrofolate <=> Dihydrofolate. dUMP + 5,10-Methylenetetrahydrofolate <=> Dihydrofolate + dTMP (R02101, EC 2.1.1.45). Catalysed by thymidylate synthase: TYMS (104052187).
- Dihydrofolate <=> Tetrahydrofolate. Tetrahydrofolate + NAD+ <=> Dihydrofolate + NADH + H+ (R00936, EC 1.5.1.3). Catalysed by dihydrofolate reductase: DHFR (104042802).
- Dihydrofolate <=> Tetrahydrofolate. Tetrahydrofolate + NADP+ <=> Dihydrofolate + NADPH + H+ (R00939, EC 1.5.1.3). Catalysed by dihydrofolate reductase: DHFR.
- Folinic acid => 5,10-Methenyltetrahydrofolate. ATP + Folinic acid + H+ <=> ADP + Orthophosphate + 5,10-Methenyltetrahydrofolate (R02301, EC 6.3.3.2). Catalysed by 5-formyltetrahydrofolate cyclo-ligase: MTHFS (104041327).
- 5,10-Methenyltetrahydrofolate <=> 5-Formiminotetrahydrofolate. 5-Formiminotetrahydrofolate + H+ <=> 5,10-Methenyltetrahydrofolate + Ammonia (R02302, EC 4.3.1.4). Catalysed by glutamate formiminotransferase / formiminotetrahydrofolate cyclodeaminase: FTCD (104046025).
- 5-Formiminotetrahydrofolate <=> Tetrahydrofolate. 5-Formiminotetrahydrofolate + L-Glutamate <=> Tetrahydrofolate + N-Formimino-L-glutamate (R02287, EC 2.1.2.5). Catalysed by glutamate formiminotransferase / formiminotetrahydrofolate cyclodeaminase: FTCD.
- 5,10-Methenyltetrahydrofolate => Tetrahydrofolate. 5'-Phosphoribosylglycinamide + 5,10-Methenyltetrahydrofolate + H2O <=> 5'-Phosphoribosyl-N-formylglycinamide + Tetrahydrofolate (R04326, EC 2.1.2.2). Catalysed by phosphoribosylamine--glycine ligase / phosphoribosylglycinamide formyltransferase / phosphoribosylformylglycinamidine cyclo-ligase: GART (104042539), 104042541.
- Folinic acid => Tetrahydrofolate. Folinic acid + L-Glutamate <=> Tetrahydrofolate + N-Formyl-L-glutamate (R03189, EC 2.1.2.5). Catalysed by glutamate formiminotransferase / formiminotetrahydrofolate cyclodeaminase: FTCD.
- 10-Formyltetrahydrofolate => Tetrahydrofolate. 10-Formyltetrahydrofolate + NADP+ + H2O <=> Tetrahydrofolate + CO2 + NADPH + H+ (R00941, EC 1.5.1.6). Catalysed by formyltetrahydrofolate dehydrogenase: ALDH1L2 (104044478).
- 10-Formyltetrahydrofolate <=> Tetrahydrofolate. 10-Formyltetrahydrofolate + 5'-Phosphoribosylglycinamide <=> Tetrahydrofolate + 5'-Phosphoribosyl-N-formylglycinamide (R04325, EC 2.1.2.2). Catalysed by phosphoribosylamine--glycine ligase / phosphoribosylglycinamide formyltransferase / phosphoribosylformylglycinamidine cyclo-ligase: GART, 104042541.
- 10-Formyltetrahydrofolate <=> Tetrahydrofolate. 10-Formyltetrahydrofolate + 1-(5'-Phosphoribosyl)-5-amino-4-imidazolecarboxamide <=> Tetrahydrofolate + 1-(5'-Phosphoribosyl)-5-formamido-4-imidazolecarboxamide (R04560, EC 2.1.2.3). Catalysed by phosphoribosylaminoimidazolecarboxamide formyltransferase / IMP cyclohydrolase: ATIC (104042263).
- Folate => Tetrahydrofolate. Tetrahydrofolate + 2 NAD+ <=> Folate + 2 NADH + 2 H+ (R00937, EC 1.5.1.3). Catalysed by dihydrofolate reductase: DHFR.
- Folate => Tetrahydrofolate. Tetrahydrofolate + 2 NADP+ <=> Folate + 2 NADPH + 2 H+ (R00940, EC 1.5.1.3). Catalysed by dihydrofolate reductase: DHFR.
- Folate <=> Dihydrofolate. Dihydrofolate + NAD+ <=> Folate + NADH + H+ (R02235, EC 1.5.1.3). Catalysed by dihydrofolate reductase: DHFR.
- Folate <=> Dihydrofolate. Dihydrofolate + NADP+ <=> Folate + NADPH + H+ (R02236, EC 1.5.1.3). Catalysed by dihydrofolate reductase: DHFR.

[Other genes on the map]
- GLDC (104044016): glycine dehydrogenase (decarboxylating), mitochondrial [K00281; EC 1.4.4.2]
- DLD (104044344): dihydrolipoyl dehydrogenase, mitochondrial [K00382; EC 1.8.1.4]
- GCSH (104050648): glycine cleavage system H protein, mitochondrial [K02437]

Name of this pathway: One carbon pool by folate - Phalacrocorax carbo (great cormorant)
KEGG pathway pcao00670
Class: Metabolism > Metabolism of cofactors and vitamins

[Modules complete in this genome]
- C1-unit interconversion, eukaryotes (M00141)
- Cysteine biosynthesis, homocysteine + serine => cysteine (M00338)
- Betaine biosynthesis, choline => betaine (M00555)
